# AGT signalling
Organism: Danio rerio
Source: CellChatDB

Ligand -> receptor pairs (+ joins subunits):
1. agt -> agtr1b (secreted signaling; KEGG: mmu04080)
2. agt -> agtr1a (secreted signaling; KEGG: mmu04080)

Ligand-side genes: agt
Receptor genes: agtr1a; agtr1b